A KEGG organism pathway
Organism: Vidua chalybeata (village indigobird) (Eukaryotes > Animals > Birds > Passeriformes)
Projected from a reference pathway through KEGG orthologs, so not all of it need apply to this organism.
Only part of this genome's gene assignments is listed here.

## Reactions
* cis-Aconitate => Itaconate. cis-Aconitate <=> Itaconate + CO2 (R02243, EC 4.1.1.6). Catalysed by aconitate decarboxylase: ACOD1 (128783713), 128795369.
* (3S)-Citramalyl-CoA <=> Pyruvate. (3S)-Citramalyl-CoA <=> Acetyl-CoA + Pyruvate (R00237, EC 4.1.3.25). Catalysed by (S)-citramalyl-CoA lyase: CLYBL (128783709).

The pathway described above: C5-Branched dibasic acid metabolism - Vidua chalybeata (village indigobird)
KEGG pathway vcha00660
Class: Metabolism > Carbohydrate metabolism
